A KEGG organism pathway
Organism: Cavia porcellus (domestic guinea pig) (Eukaryotes > Animals > Mammals > Rodents)
Derived from the reference map by orthology, which does not show that the pathway is active here.

Interactions and regulation (reference wiring, genes placed by orthology)
Gsk3b has lost its interaction with Ctnnb1.
Ctnnb1 activates Tcf7 group (Tcf7, Tcf7l1, Tcf7l2, Lef1).
Tcf7 group induces expression of Birc5, Myc and Ccnd1.
Kras activates Pik3cd group (Pik3cd, Pik3cb, Pik3ca, Pik3r1, Pik3r2, Pik3r3), Braf/Raf1/Araf and Ralgds.
Pik3cd group activates Akt1/Akt2/Akt3.
Akt1/Akt2/Akt3 phosphorylates Gsk3b, Bad and Casp9.
Braf/Raf1/Araf phosphorylates Map2k1/Map2k2.
Map2k1/Map2k2 phosphorylates Mapk1/Mapk3.
Mapk1/Mapk3 phosphorylates Jun, Fos and Myc.
Myc induces expression of Ccnd1.
Fos induces expression of Ccnd1.
Jun induces expression of Ccnd1.
Ralgds activates Rala/Ralb.
Rala/Ralb activates Rac1 group (Rac1, Rac2, Rac3, Rhoa).
Rac1 group activates Mapk9/Mapk10/Mapk8.
The complex of Tgfbr1 + Tgfbr2 has lost its interaction with Smad2/Smad3.
Smad2/Smad3 binds Smad4.
The complex of Casp9 + Appl1 has lost its interaction with Casp3.
Bax inhibits Bcl2.
Egf activates Egfr.
Egfr activates Grb2.
Egfr indirectly activates Pik3cd group.
Grb2 activates Sos1/Sos2.
Sos1/Sos2 activates Hras/Kras/Nras.
Hras/Kras/Nras activates Braf/Raf1/Araf.
Braf/Raf1/Araf activates Map2k1/Map2k2 by phosphorylation.
Map2k1/Map2k2 activates Mapk1/Mapk3 by phosphorylation.
Pik3cd group activates Phosphatidylinositol-3,4,5-trisphosphate.
Phosphatidylinositol-3,4,5-trisphosphate activates Akt1/Akt2/Akt3.
Akt1/Akt2/Akt3 activates Mtor.
Mtor activates Rps6kb2/Rps6kb1.
Pmaip1 inhibits Bcl2.
Bcl2l11 inhibits Bcl2.
Bad inhibits Bcl2.
Tp53 has lost its interaction with Cdkn1a, Gadd45a/Gadd45b, Bax, Bak1, Ddb2 and Polk.
Ereg activates Egfr.
Areg activates Egfr.

Genes
Pik3cd (100720622): phosphatidylinositol 4,5-bisphosphate 3-kinase catalytic subunit delta isoform isoform X1 [K00922; EC 2.7.1.153]
Pik3cb (100727986): phosphatidylinositol 4,5-bisphosphate 3-kinase catalytic subunit beta isoform [K00922; EC 2.7.1.153]
Pik3ca (100735084): LOW QUALITY PROTEIN: phosphatidylinositol 4,5-bisphosphate 3-kinase catalytic subunit alpha isoform [K00922; EC 2.7.1.153]
Apc (100723694): adenomatous polyposis coli protein isoform X2 [K02085]
Apc2 (100735498): LOW QUALITY PROTEIN: adenomatous polyposis coli protein 2 [K02085]
Ctnnb1 (100732604): catenin beta-1 [K02105]
Axin1 (100718536): axin-1 isoform X1 [K02157]
Bad (100734151): bcl2-associated agonist of cell death isoform X2 [K02158]
Bax (100730890): apoptosis regulator BAX isoform X1 [K02159]
Bcl2 (100733337): LOW QUALITY PROTEIN: apoptosis regulator Bcl-2 [K02161]
Casp3 (100718309): caspase-3 [K02187; EC 3.4.22.56]
Tcf7 (100712802): transcription factor 7 [K02620]
Pik3r1 (100730242): LOW QUALITY PROTEIN: phosphatidylinositol 3-kinase regulatory subunit alpha [K02649]
Pik3r2 (100734044): phosphatidylinositol 3-kinase regulatory subunit beta [K02649]
Pik3r3 (100734206): phosphatidylinositol 3-kinase regulatory subunit gamma isoform X1 [K02649]
Hras (100735038): GTPase HRas isoform X1 [K02833]
Gsk3b (100714392): glycogen synthase kinase-3 beta isoform X2 [K03083; EC 2.7.11.26]
Sos1 (100721165): LOW QUALITY PROTEIN: son of sevenless homolog 1 [K03099]
Sos2 (100726398): son of sevenless homolog 2 [K03099]
Polk (100726233): DNA polymerase kappa [K03511; EC 2.7.7.7]
Egf (100714471): pro-epidermal growth factor isoform X1 [K04357]
Egfr (100725363): epidermal growth factor receptor [K04361; EC 2.7.10.1]
Grb2 (100715453): growth factor receptor-bound protein 2 [K04364]
Braf (100717765): LOW QUALITY PROTEIN: serine/threonine-protein kinase B-raf [K04365; EC 2.7.11.1]
Raf1 (100720110): RAF proto-oncogene serine/threonine-protein kinase isoform X2 [K04366; EC 2.7.11.1]
Map2k1 (100712888): dual specificity mitogen-activated protein kinase kinase 1 isoform X2 [K04368; EC 2.7.12.2]
Map2k2 (100728923): dual specificity mitogen-activated protein kinase kinase 2 [K04369; EC 2.7.12.2]
Mapk1 (100715180): mitogen-activated protein kinase 1 [K04371; EC 2.7.11.24]
Mapk3 (100725692): mitogen-activated protein kinase 3 [K04371; EC 2.7.11.24]
Myc (100724557): myc proto-oncogene protein isoform X2 [K04377]
Fos (100713572): proto-oncogene c-Fos [K04379]
Axin2 (100731715): axin-2 isoform X1 [K04385]
Tgfbr2 (100718284): TGF-beta receptor type-2 isoform X3 [K04388; EC 2.7.11.30]
Rac1 (100727219): ras-related C3 botulinum toxin substrate 1 isoform X2 [K04392]
Casp9 (100714954): caspase-9 isoform X1 [K04399; EC 3.4.22.62]
Gadd45a (100719739): growth arrest and DNA damage-inducible protein GADD45 alpha [K04402]
Gadd45b (100730773): growth arrest and DNA damage-inducible protein GADD45 beta [K04402]
Mapk9 (100714249): mitogen-activated protein kinase 9 isoform X2 [K04440; EC 2.7.11.24]
Mapk10 (100718766): mitogen-activated protein kinase 10 [K04440; EC 2.7.11.24]
Mapk8 (100722333): mitogen-activated protein kinase 8 isoform X2 [K04440; EC 2.7.11.24]
Jun (100728775): LOW QUALITY PROTEIN: transcription factor AP-1 [K04448]
Tp53 (100379269): cellular tumor antigen p53 [K04451]
Akt1 (100714724): RAC-alpha serine/threonine-protein kinase [K04456; EC 2.7.11.1]
Akt2 (100719925): RAC-beta serine/threonine-protein kinase [K04456; EC 2.7.11.1]
Akt3 (100724315): LOW QUALITY PROTEIN: RAC-gamma serine/threonine-protein kinase [K04456; EC 2.7.11.1]
Tcf7l1 (100731379): transcription factor 7-like 1 [K04490]
Tcf7l2 (100715721): transcription factor 7-like 2 isoform X1 [K04491]
Lef1 (100716066): lymphoid enhancer-binding factor 1 isoform X2 [K04492]
Smad2 (100726958): LOW QUALITY PROTEIN: mothers against decapentaplegic homolog 2 [K04500]
Smad4 (100717853): mothers against decapentaplegic homolog 4 isoform X1 [K04501]
Ccnd1 (100729808): G1/S-specific cyclin-D1 [K04503]
Rhoa (100733542): transforming protein RhoA [K04513]
Tgfbr1 (100715237): TGF-beta receptor type-1 isoform X1 [K04674; EC 2.7.11.30]
Rps6kb2 (100722430): ribosomal protein S6 kinase beta-2 isoform X1 [K04688; EC 2.7.11.1]
Rps6kb1 (100727216): LOW QUALITY PROTEIN: ribosomal protein S6 kinase beta-1 [K04688; EC 2.7.11.1]
Cdkn1a (100720449): cyclin-dependent kinase inhibitor 1 [K06625]
Mtor (100724938): serine/threonine-protein kinase mTOR [K07203; EC 2.7.11.1]
Kras (100716262): GTPase KRas isoform X3 [K07827]
Nras (100135584): GTPase NRas [K07828]
Rala (100718312): ras-related protein Ral-A isoform X2 [K07834]
Ralb (100715093): ras-related protein Ral-B [K07835]
Rac2 (100731468): ras-related C3 botulinum toxin substrate 2 isoform X1 [K07860]
Rac3 (100736181): ras-related C3 botulinum toxin substrate 3 isoform X1 [K07861]
Birc5 (100527953): baculoviral IAP repeat-containing protein 5 [K08731]
Ralgds (100722725): ral guanine nucleotide dissociation stimulator isoform X2 [K08732]
Appl1 (100724445): LOW QUALITY PROTEIN: DCC-interacting protein 13-alpha [K08733]
Mlh1 (100717848): DNA mismatch repair protein Mlh1 isoform X2 [K08734]
Msh2 (100724489): DNA mismatch repair protein Msh2 [K08735]
Msh3 (100730041): DNA mismatch repair protein Msh3 [K08736]
Msh6 (100725043): LOW QUALITY PROTEIN: DNA mismatch repair protein Msh6 [K08737]
100724240: cytochrome c [K08738]
100731649: cytochrome c [K08738]
100733235: cytochrome c [K08738]
Araf (100727629): serine/threonine-protein kinase A-Raf [K08845; EC 2.7.11.1]
Areg (100732447): amphiregulin [K09782]
Ereg (100715763): proepiregulin [K09784]
Pmaip1 (100727696): phorbol-12-myristate-13-acetate-induced protein 1 isoform X1 [K10131]
Ddb2 (100726538): DNA damage-binding protein 2 isoform X1 [K10140]
Tgfb1 (100135628): transforming growth factor beta-1 precursor [K13375]
Tgfb2 (100720726): transforming growth factor beta-2 isoform X3 [K13376]
Tgfb3 (100715426): transforming growth factor beta-3 [K13377]
Bak1 (100734553): bcl-2 homologous antagonist/killer isoform X2 [K14021]
Bcl2l11 (100725284): bcl-2-like protein 11 isoform X1 [K16341]
Smad3 (100731807): mothers against decapentaplegic homolog 3 isoform X1 [K23605]

Name of this pathway: Colorectal cancer - Cavia porcellus (domestic guinea pig)
KEGG pathway cpoc05210
Class: Human Diseases > Cancer: specific types
